Organism: Rattus norvegicus (translated from human by orthology)

Regulation collected from pathway and interaction resources:
Plk1 acts on [this gene product] [HPRD, PhosphoPoint, SPIKE; PMID 11205743, 16189514]
Signalling regulators without a cited paper, each inhibits [this gene product]: Snca [Wang]
E2f4 regulates transcription of [this gene product] [HTRIdb; PMID 17531812]
Myc (Myc proto-oncogene protein) regulates transcription of [this gene product] [ENCODE-proximal, HTRIdb; PMID 18414489]
Binding partners, no direction known: A0A023IKC9 [HINT, Macrophage, Wang; PMID 30833792, 33961781, 9419215]; A0A8I5ZNE7 [HINT, Macrophage, Wang; PMID 33961781, 35271311, 15653075, 9620878, 9741626]; A0A8I6ADL0 [Macrophage, Wang; PMID 15653075, 9620878, 9741626]; A6JUD4 [Macrophage, Wang; PMID 15653075, 9620878, 9741626]; A6JWF9 [HINT, Macrophage, Wang; PMID 33961781, 35271311, 15653075, 9620878, 9741626]; A6K5A1 [HINT, Macrophage, Wang; PMID 33961781, 35271311, 15653075, 9620878, 9741626]; A6KDZ6 [HINT, Macrophage, Wang; PMID 27342858, 33961781, 35271311, 15653075, 9620878, 9741626]; Pomp [HINT, IntAct, Lit-BM-17, SPIKE, Wang; PMID 17948026, 33961781, 35271311, 38600324, 25416956, 17189198]; Psma1 [HINT, Macrophage, Wang; PMID 25599644, 29568061, 33961781, 9419215]; Psma2 [HINT, Macrophage, SPIKE, Wang; PMID 12376572, 15887188, 25599644, 26133119, 27342858, 27428775, 27493187, 27791164, 28292943, 28541292, 29167449, 29636472, 30479383, 31283222, 31292253, 31473102, 32134919, 32783951, 33961781, 34045234, 34228444, 34548400, 34702852, 34711951, 35264557, 35271311, 35477760, 35858375, 38097652, 38600324, 9419215, 17145710]; Psma3 [Macrophage, Wang; PMID 9419215]; Psma4 [HINT, Macrophage, Wang; PMID 25599644, 26133119, 27342858, 27428775, 27493187, 27791164, 28292943, 28541292, 29167449, 29636472, 30479383, 31283222, 31292253, 31473102, 32134919, 32783951, 33961781, 34045234, 34228444, 34548400, 34702852, 34711951, 35264557, 35271311, 35477760, 35858375, 38097652, 38600324, 9419215]; Psma5 [HINT, Macrophage, Wang; PMID 33961781, 35271311, 9419215]; Psma7 [HINT, IntAct, Lit-BM-17, Macrophage, SPIKE, Wang; PMID 17948026, 33961781, 35271311, 9419215]; Psmb1 [HINT, HPRD, IntAct, Lit-BM-17, Macrophage, SPIKE, Wang; PMID 14733938, 17506986, 17948026, 25599644, 26133119, 27342858, 27428775, 27493187, 27791164, 28541292, 29167449, 29636472, 30479383, 31283222, 31292253, 31473102, 32134919, 32783951, 33961781, 34045234, 34228444, 34548400, 34702852, 35271311, 35477760, 35858375, 38097652, 38600324, 9419215, 17145710]; Psmb2 [HINT, HPRD, IntAct, Lit-BM-17, Macrophage, SPIKE, Wang; PMID 14733938, 17506986, 17948026, 25599644, 26133119, 27342858, 27428775, 27493187, 27791164, 28292943, 28541292, 29167449, 29636472, 30479383, 31283222, 31292253, 31473102, 32134919, 32783951, 33961781, 34045234, 34228444, 34548400, 34702852, 34711951, 35264557, 35271311, 35477760, 35858375, 38097652, 38600324, 9419215, 17145710]; Psmb4 [HINT, Lit-BM-17, Macrophage, Wang; PMID 17948026, 33961781, 26186194, 9419215]; Psmb5 [HINT, HPRD, IntAct, Lit-BM-17, Macrophage, SPIKE, Wang; PMID 14733938, 17948026, 25599644, 26133119, 27342858, 27428775, 27493187, 27791164, 28541292, 29636472, 30479383, 31292253, 31473102, 32134919, 32783951, 33961781, 34548400, 34702852, 35477760, 35858375, 38097652, 38600324, 9419215, 17145710]; Psmb6 [HINT, Macrophage, Wang; PMID 17948026, 33961781, 9419215]; Psmb6l1 [HINT, Macrophage, Wang; PMID 17948026, 33961781, 9419215]; Psmb7 [HINT, HPRD, IntAct, Lit-BM-17, Macrophage, SPIKE, Wang; PMID 14733938, 17948026, 25599644, 26133119, 27342858, 27428775, 27493187, 27791164, 28292943, 28541292, 29636472, 30479383, 31292253, 31473102, 32134919, 32783951, 33961781, 34548400, 34702852, 34711951, 35264557, 35271311, 35477760, 35858375, 38097652, 38600324, 26186194, 9419215, 17145710]; Psmb8 [HINT, Macrophage, Wang; PMID 17948026, 29167449, 31283222, 33961781, 34045234, 34228444, 9419215]; Psmc1 [HINT, Macrophage, Wang; PMID 33961781, 35271311, 15653075, 9620878, 9741626]; Psmc3 [HINT, Macrophage, Wang; PMID 33961781, 35271311, 15653075, 9620878, 9741626]; Psmc4 [Macrophage, Wang; PMID 15653075, 9620878, 9741626]; Psmc5 [HINT, Macrophage, Wang; PMID 33961781, 35271311, 15653075, 9620878, 9741626]; Psmd11 [HINT, Macrophage, Wang; PMID 33961781, 35271311, 15653075, 9620878, 9741626]; Psmd13 [HINT, Macrophage, Wang; PMID 33961781, 35271311, 15653075, 9620878, 9741626]; Psmd2 [Macrophage, Wang; PMID 15653075, 9620878, 9741626]; Psmd4 [Macrophage, Wang; PMID 15653075, 9620878, 9741626]
Binding partners, no direction known: Psmd6 [HINT, IntAct, Macrophage, SPIKE, Wang; PMID 17353931, 33961781, 35271311, 15653075, 9620878, 9741626, 17145710]; Psmd7 [Macrophage, Wang; PMID 15653075, 9620878, 9741626]; Psmd8 [Macrophage, Wang; PMID 15653075, 9620878, 9741626]; Psme1 [HINT, Macrophage, Wang; PMID 33961781, 35271311, 15653075]; Psme2 [Macrophage, Wang; PMID 15653075]; Psme4 [HINT, Wang; PMID 33961781, 35271311]; Trim27 [HuRI, IntAct; PMID 25416956, 32296183]; Uchl5 [HINT, Wang; PMID 18922472, 19490896, 19615732, 35271311]

Target: Psmb3
Identifier: P40112
Protein name: Proteasome subunit beta type-3